Protein translocation > nucleus > nucleocytoplasmic transport > cargo receptor activities > import karyopherin (IMB5)
Actinidia chinensis, MapMan bin assignment (PLAZA 5.0)

Identifier: 23.5.1.2.6
Parent bin: Protein translocation > nucleus > nucleocytoplasmic transport > cargo receptor activities

Genes assigned to this bin (1):
- Actinidia30169
